A KEGG organism pathway
Organism: Acinetobacter piscicola (Prokaryotes > Bacteria > other Gammaproteobacteria > Acinetobacter)
Genes are placed on KEGG's reference pathway by orthology. The organism may not use every step.
Only part of this genome's gene assignments is listed here.

## Reactions
- Glycerone phosphate => D-Glyceraldehyde 3-phosphate. D-Glyceraldehyde 3-phosphate <=> Glycerone phosphate (R01015, EC 5.3.1.1). Catalysed by triosephosphate isomerase (TIM): tpiA (ACDW34_16340).

Name of this pathway: Inositol phosphate metabolism - Acinetobacter piscicola
KEGG pathway apis00562
Class: Metabolism > Carbohydrate metabolism
